Chorismate biosynthesis in Sulfurovum riftiae

Class: Metabolic intermediate biosynthesis. Proteins placed by automatic annotation (unreviewed entries).

Sub-pathway: chorismate from D-erythrose 4-phosphate and phosphoenolpyruvate
Step 2 of 7: 3-dehydroquinate synthase (EC 4.2.3.4). Genes: aroB (AS592_02610, A0A151CIA5)
  7-phospho-2-dehydro-3-deoxy-D-arabino-heptonate = 3-dehydroquinate + phosphate [RHEA:21968]
Step 3 of 7: 3-dehydroquinate dehydratase (EC 4.2.1.10). Genes: aroQ (AS592_05050, A0A151CEK4)
  3-dehydroquinate = 3-dehydroshikimate + H2O [RHEA:21096]
Step 4 of 7: shikimate dehydrogenase (NADP(+)) (EC 1.1.1.25). Genes: aroE (AS592_04220, A0A151CDC8)
  shikimate + NADP(+) = 3-dehydroshikimate + NADPH + H(+) [RHEA:17737]
Step 5 of 7: shikimate kinase (EC 2.7.1.71). Genes: aroK (AS592_08515, A0A151CH54)
  shikimate + ATP = 3-phosphoshikimate + ADP + H(+) [RHEA:13121]
Step 6 of 7: 3-phosphoshikimate 1-carboxyvinyltransferase (EC 2.5.1.19). Genes: aroA (AS592_06425, A0A151CFX9)
  3-phosphoshikimate + phosphoenolpyruvate = 5-O-(1-carboxyvinyl)-3-phosphoshikimate + phosphate [RHEA:21256]
Step 7 of 7: chorismate synthase (EC 4.2.3.5). Genes: aroC (AS592_01370, A0A151CET7)
  5-O-(1-carboxyvinyl)-3-phosphoshikimate = chorismate + phosphate [RHEA:21020]
